Organism: Tarenaya hassleriana
Source: MapMan bin assignment (PLAZA 5.0)

Biosynthesis (18):
THA.LOC104800538, THA.LOC104800991, THA.LOC104803794, THA.LOC104808014, THA.LOC104809674, THA.LOC104810116, THA.LOC104810440, THA.LOC104811352, THA.LOC104811611, THA.LOC104813641, THA.LOC104815400, THA.LOC104815697, THA.LOC104821053, THA.LOC104822987, THA.LOC104823420, THA.LOC104824909, THA.LOC104826150, THA.LOC104826418

Modification (2):
THA.LOC104821200, THA.LOC104827628

MapMan bin: Cell wall organisation > hemicellulose > arabinogalactan
Identifier: 21.2.5
Parent bin: Cell wall organisation > hemicellulose
Child terms with annotated genes: Cell wall organisation > hemicellulose > arabinogalactan > biosynthesis (18); Cell wall organisation > hemicellulose > arabinogalactan > modification (2)
